Selenocysteinyl-tRNA(Sec) biosynthesis in Pyrodictium occultum

Class: Aminoacyl-tRNA biosynthesis. Proteins placed by automatic annotation (unreviewed entries).

Sub-pathway: L-seryl-tRNA(Sec) from L-serine and tRNA(Sec)
Step 1 of 1: serine--tRNA ligase (EC 6.1.1.11). Genes: serS (CF15_06090, A0A0V8RWC1)
  tRNA(Sec) + L-serine + ATP = L-seryl-tRNA(Sec) + AMP + diphosphate + H(+) [RHEA:42580]
  tRNA(Ser) + L-serine + ATP = L-seryl-tRNA(Ser) + AMP + diphosphate + H(+) [RHEA:12292]
